# Hepatitis B - Dipodomys merriami (Merriam's kangaroo rat)
KEGG pathway dmer05161
Organism: Dipodomys merriami (Merriam's kangaroo rat) (Eukaryotes > Animals > Mammals > Rodents)
Genes are placed on KEGG's reference pathway by orthology. The organism may not use every step.
Only part of this genome's gene assignments is listed here.
Class: Human Diseases > Infectious disease: viral

Interactions and regulation (reference wiring, genes placed by orthology):
  Tgfb2 group (Tgfb2, Tgfb3, 138811181 [TGFB1], 138812781 [TGFB1]) activates the complex of Tgfbr1 + Tgfbr2.
  Tgfbr1 activates Smad3 by phosphorylation.
  Smad3 changes state to Smad3.
  Smad3 induces expression of Cdkn1a.
  Mapk9/Mapk10/Mapk8 activates Smad3 by phosphorylation.
  Smad3 induces expression of Myc.
  Egr2 induces expression of 138818231 [TNFSF6]/138819730 [TNFSF6].
  Egr2 binds Ep300/138814578 [EP300].
  Nfkb1 inhibits Nfkb1/138818806 [RELA].
  Nfkb1/138818806 [RELA] induces expression of Bcl2.
  Nfkb1/138818806 [RELA] dissociates from Nfkbia.
  138818231 [TNFSF6]/138819730 [TNFSF6] activates Fas.
  Fas activates Fadd.
  Fadd activates Casp8.
  Casp8 activates 138816395 [BID] and Casp3.
  Pik3ca group (Pik3ca, Pik3cb, Pik3cd, Pik3r3, Pik3r2, Pik3r1, 138827160 [PIK3CA_B_D]) indirectly activates Akt3/138811222 [AKT] by phosphorylation.
  Akt3/138811222 [AKT] activates Chuk/Ikbkb/Ikbkg by phosphorylation.
  Chuk/Ikbkb/Ikbkg activates Nfkbia.
  Tp53 induces expression of Bax, Fas and Cdkn1a.
  Cdkn1a inhibits the complex of Ccne2/Ccne1 + Cdk2 and the complex of Cdk2 + Ccna1/Ccna2.
  The complex of Ccne2/Ccne1 + Cdk2 activates Rb1.
  Rb1 dissociates from E2f1/E2f2/E2f3.
  Bcl2 inhibits Bax.
  Apaf1 activates Casp9/138814823 [CASP9].
  Casp9/138814823 [CASP9] activates Casp3.
  Atp6ap1 binds Prkca/Prkcb/Prkcg.
  Ccne2/Ccne1 dissociates from Rb1.
  Jak2/Jak3/Tyk2 activates Stat1 group (Stat1, Stat2, Stat4, Stat6, 138830991 [STAT5A], 138830992 [STAT5B]) and Stat3 by phosphorylation.
  Mapk9/Mapk10/Mapk8 activates Jun and Smad4.
  Nfatc1/Nfatc2/Nfatc4 induces expression of Tnf.
  Calcium cation activates Ptk2b.
  Ptk2b activates Src.
  Src activates Grb2.
  Grb2 activates Sos1/Sos2.
  Sos1/Sos2 activates Hras group (Hras, Kras, Nras, 138818570 [HRAS]).
  Hras group activates Araf/Braf/138824822 [RAF1] and Map3k1.
  Araf/Braf/138824822 [RAF1] activates Map2k1 by phosphorylation.
  Map2k1 activates Mapk1/138841723 [ERK] by phosphorylation.
  Mapk1/138841723 [ERK] indirectly activates Creb1 group (Creb1, Creb3l1, Atf2, Atf4, Creb5, Atf6b, 138813915 [CREB3], 138818604 [CREB3], 138828925 [CREB3]) by phosphorylation.
  Prkca/Prkcb/Prkcg activates Araf/Braf/138824822 [RAF1].
  Nfkbia dissociates from Nfkb1/138818806 [RELA].
  The complex of Creb1 group + Atf2 induces expression of Cxcl8 and Pcna.
  Tlr2 activates the complex of Myd88 + Tirap/138826587 [TIRAP].
  The complex of Myd88 + Tirap/138826587 [TIRAP] activates the complex of Irak1 + Irak4.
  The complex of Irak1 + Irak4 activates Tirap/138826587 [TIRAP].
  Nfkb1/138818806 [RELA] induces expression of Tnf and Il6.
  Irak4 activates Tlr4 and Traf6.
  Tlr4 activates Ticam2.
  Ticam2 activates Ticam1.
  Ticam1 activates Traf3.
  Traf3 activates Tbk1.
  Traf6 activates Tab1.
  Tlr3 activates Ticam1.
  Map3k7 activates Chuk/Ikbkb/Ikbkg, Map2k1, Map2k3/Map2k6 and Map2k4/Map2k7 by phosphorylation.
  Chuk/Ikbkb/Ikbkg phosphorylates Nfkbia.
  Map2k3/Map2k6 activates Mapk12/Mapk13/Mapk14 by phosphorylation.
  Mapk12/Mapk13/Mapk14 activates Mapk9 group (Mapk9, Mapk10, Mapk8, Jun).
  Map2k1 activates Mapk12/Mapk13/Mapk14 and Mapk9/Mapk10/Mapk8 by phosphorylation.
  Mapk9/Mapk10/Mapk8 activates Src.
  Mapk9/Mapk10/Mapk8 activates Mapk9 group by phosphorylation.
  138816943 [IFNA] group (138816943 [IFNA], 138816946 [IFNA], 138816956 [IFNA], 138816961 [IFNA], 138816976 [IFNA], 138816983 [IFNA], 138816990 [IFNA], 138817004 [IFNA], 138817010 [IFNA]) activates Ifnar1.
  Ifnar1 indirectly activates the complex of Stat1 + Stat2 by phosphorylation.
  The complex of Stat1 + Stat2 induces expression of Myd88.
  Rigi activates Mavs.
  Mavs activates Traf3.
  Ifih1 activates Mavs.
  The complex of Tbk1 + Ikbke activates Irf3/Irf7/138812980 [IRF7] by phosphorylation.
  Irf3/Irf7/138812980 [IRF7] induces expression of 138816943 [IFNA] group and Ifnb1.

Genes:
  Pik3ca (138806468): phosphatidylinositol-4,5-bisphosphate 3-kinase catalytic subunit alpha/beta/delta [K00922; EC 2.7.1.153]
  Pik3cb (138816015): phosphatidylinositol-4,5-bisphosphate 3-kinase catalytic subunit alpha/beta/delta [K00922; EC 2.7.1.153]
  138827160: phosphatidylinositol-4,5-bisphosphate 3-kinase catalytic subunit alpha/beta/delta [K00922; EC 2.7.1.153]
  Pik3cd (138838149): phosphatidylinositol-4,5-bisphosphate 3-kinase catalytic subunit alpha/beta/delta [K00922; EC 2.7.1.153]
  Apaf1 (138805726): apoptotic protease-activating factor [K02084]
  Bax (138812814): (RefSeq) apoptosis regulator BAX [K02159]
  Bcl2 (138831944): apoptosis regulator Bcl-2 [K02161]
  Casp3 (138823254): caspase 3 [K02187; EC 3.4.22.56]
  Cdk2 (138841783): cyclin-dependent kinase 2 [K02206; EC 2.7.11.22]
  Fadd (138818686): FAS-associated death domain protein [K02373]
  Nfkb1 (138826947): nuclear factor NF-kappa-B p105 subunit [K02580]
  Pik3r3 (138803392): phosphoinositide-3-kinase regulatory subunit alpha/beta/delta [K02649]
  Pik3r2 (138817677): phosphoinositide-3-kinase regulatory subunit alpha/beta/delta [K02649]
  Pik3r1 (138832963): phosphoinositide-3-kinase regulatory subunit alpha/beta/delta [K02649]
  Prkca (138807392): classical protein kinase C alpha type [K02677; EC 2.7.11.13]
  Hras (138813003): GTPase HRas [K02833]
  138818570: GTPase HRas [K02833]
  Sos1 (138829216): son of sevenless [K03099]
  Sos2 (138830886): son of sevenless [K03099]
  Tnf (138827774): (RefSeq) tumor necrosis factor [K03156]
  Traf3 (138810418): TNF receptor-associated factor 3 [K03174]
  Traf6 (138833973): TNF receptor-associated factor 6 [K03175; EC 2.3.2.27]
  Atp6ap1 (138839965): V-type H+-transporting ATPase S1 subunit [K03662]
  Grb2 (138807343): growth factor receptor-bound protein 2 [K04364]
  Braf (138809860): B-Raf proto-oncogene serine/threonine-protein kinase [K04365; EC 2.7.11.1]
  138824822: RAF proto-oncogene serine/threonine-protein kinase isoform X1 [K04366; EC 2.7.11.1]
  Map2k1 (138808865): mitogen-activated protein kinase kinase 1 [K04368; EC 2.7.12.2]
  Mapk1 (138808266): mitogen-activated protein kinase 1 [K04371; EC 2.7.11.24]
  138841723: mitogen-activated protein kinase 3 [K04371; EC 2.7.11.24]
  Atf4 (138811766): cyclic AMP-dependent transcription factor ATF-4 [K04374]
  Elk1 (138840375): ETS domain-containing protein Elk-1 [K04375]
  Myc (138806005): Myc proto-oncogene protein [K04377]
  Fos (138832169): proto-oncogene protein c-fos [K04379]
  Tgfbr2 (138816606): TGF-beta receptor type-2 [K04388; EC 2.7.11.30]
  138818231: tumor necrosis factor ligand superfamily member 6-like [K04389]
  138819730: tumor necrosis factor ligand superfamily member 6-like [K04389]
  Fas (138826105): (RefSeq) tumor necrosis factor receptor superfamily member 6 [K04390]
  Casp8 (138809266): caspase 8 [K04398; EC 3.4.22.61]
  138814823: caspase 9 [K04399; EC 3.4.22.62]
  Casp9 (138838413): caspase 9 [K04399; EC 3.4.22.62]
  Tab1 (138811759): TAK1-binding protein 1 [K04403]
  Tab2 (138819290): TAK1-binding protein 2 [K04404]
  Map3k1 (138840798): mitogen-activated protein kinase kinase kinase 1 [K04416; EC 2.7.11.25]
  Map3k7 (138819394): mitogen-activated protein kinase kinase kinase 7 [K04427; EC 2.7.11.25]
  Map2k4 (138830556): mitogen-activated protein kinase kinase 4 [K04430; EC 2.7.12.2]
  Map2k7 (138813871): mitogen-activated protein kinase kinase 7 [K04431; EC 2.7.12.2]
  Map2k3 (138830783): mitogen-activated protein kinase kinase 3 [K04432; EC 2.7.12.2]
  Map2k6 (138807415): mitogen-activated protein kinase kinase 6 [K04433; EC 2.7.12.2]
  Mapk9 (138807956): mitogen-activated protein kinase 8/9/10 (c-Jun N-terminal kinase) [K04440; EC 2.7.11.24]
  Mapk10 (138820600): mitogen-activated protein kinase 8/9/10 (c-Jun N-terminal kinase) [K04440; EC 2.7.11.24]
  Mapk8 (138825964): mitogen-activated protein kinase 8/9/10 (c-Jun N-terminal kinase) [K04440; EC 2.7.11.24]
  Mapk12 (138811934): p38 MAP kinase [K04441; EC 2.7.11.24]
  Mapk13 (138828128): p38 MAP kinase [K04441; EC 2.7.11.24]
  Mapk14 (138828129): p38 MAP kinase [K04441; EC 2.7.11.24]
  Nfatc1 (138839188): nuclear factor of activated T-cells, cytoplasmic 1 [K04446]
  Jak2 (138836953): Janus kinase 2 [K04447; EC 2.7.10.2]
  Jun (138803313): transcription factor AP-1 [K04448]
  Atf2 (138825901): cyclic AMP-dependent transcription factor ATF-2 [K04450]
  Tp53 (138813222): (RefSeq) cellular tumor antigen p53 [K04451]
  138811222: RAC-beta serine/threonine-protein kinase [K04456; EC 2.7.11.1]
  Akt3 (138841229): RAC-gamma serine/threonine-protein kinase isoform X1 [K04456; EC 2.7.11.1]
  Chuk (138809011): inhibitor of nuclear factor kappa-B kinase subunit alpha [K04467; EC 2.7.11.10]
  Ep300 (138811785): histone acetyltransferase p300 [K04498; EC 2.3.1.48]
  138814578: histone lysine acetyltransferase CREBBP [K04498; EC 2.3.1.48]
  Smad4 (138831988): mothers against decapentaplegic homolog 4 [K04501]
  Tgfbr1 (138819231): TGF-beta receptor type-1 [K04674; EC 2.7.11.30]
  Stat3 (138830990): signal transducer and activator of transcription 3 [K04692]
  138816395: BH3-interacting domain death agonist-like [K04726]
  Myd88 (138841649): myeloid differentiation primary response protein MyD88 [K04729]
  Irak1 (138839972): interleukin-1 receptor-associated kinase 1 [K04730; EC 2.7.11.1]
  Irak4 (138839718): interleukin-1 receptor-associated kinase 4 [K04733; EC 2.7.11.1]
  Nfkbia (138830337): NF-kappa-B inhibitor alpha [K04734]
  138818806: transcription factor p65 isoform X1 [K04735]
  Pcna (138816751): (RefSeq) proliferating cell nuclear antigen [K04802]
  Ifnar1 (138832492): (RefSeq) interferon alpha\/beta receptor 1 [K05130]
  Tlr3 (138823240): toll-like receptor 3 [K05401]
  138826587: toll-interleukin 1 receptor (TIR) domain-containing adaptor protein [K05403]
  Tirap (138838876): toll-interleukin 1 receptor (TIR) domain-containing adaptor protein [K05403]
  Il6 (138810239): (RefSeq) interleukin-6 [K05405]
  Ticam2 (138833156): TRIF-related adaptor molecule [K05409]
  Tbk1 (138803879): TANK-binding kinase 1 [K05410; EC 2.7.11.10]
  Irf3 (138812782): interferon regulatory factor 3 [K05411]
  138816943: interferon alpha-2-like [K05414]
  138816946: interferon alpha-3-like [K05414]
  138816956: interferon alpha-3-like [K05414]
  138816961: interferon alpha-3-like [K05414]
  138816976: interferon alpha-3-like [K05414]
  138816983: interferon alpha-3-like [K05414]
  138816990: interferon alpha-3-like [K05414]
  138817004: interferon alpha-3-like [K05414]
  138817010: interferon alpha-2-like [K05414]
  Ifnb1 (138816942): (RefSeq) interferon beta [K05415]
  Src (138816965): tyrosine-protein kinase Src [K05704; EC 2.7.10.2]
  Ticam1 (138817549): toll-like receptor adapter molecule 1 [K05842]
  Creb1 (138824599): cyclic AMP-responsive element-binding protein 1 [K05870]
  Ptk2b (138823393): focal adhesion kinase 2 [K05871; EC 2.7.10.2]
  Hspg2 (138838334): basement membrane-specific heparan sulfate proteoglycan core protein [K06255]
  Rb1 (138814204): retinoblastoma-associated protein [K06618]
  E2f3 (138828406): transcription factor E2F3 [K06620]
  Cdkn1a (138828122): cyclin-dependent kinase inhibitor 1A [K06625]
  Ccne2 (138805871): G1/S-specific cyclin-E1 [K06626]
  Ccne1 (138811310): G1/S-specific cyclin-E1 [K06626]
  Ccna1 (138813535): cyclin-A [K06627]
  Ccna2 (138827027): cyclin-A [K06627]
  Ikbkb (138823137): inhibitor of nuclear factor kappa-B kinase subunit beta [K07209; EC 2.7.11.10]
  Ikbkg (138839958): inhibitor of nuclear factor kappa-B kinase subunit gamma [K07210]
  Ikbke (138841113): inhibitor of nuclear factor kappa-B kinase subunit epsilon [K07211; EC 2.7.11.10]
  Kras (138820008): GTPase KRas [K07827]
  Nras (138816569): GTPase NRas [K07828]
  Araf (138840378): A-Raf proto-oncogene serine/threonine-protein kinase [K08845; EC 2.7.11.1]
  Creb5 (138810039): cyclic AMP-responsive element-binding protein 5 [K09047]
  138813915: cyclic AMP-responsive element-binding protein 3-like protein 3 isoform X1 [K09048]
  138818604: cyclic AMP-responsive element-binding protein 3-like isoform X1 [K09048]
  138828925: cyclic AMP-responsive element-binding protein 3-like isoform X1 [K09048]
  Creb3l1 (138833942): cyclic AMP-responsive element-binding protein 3-like protein 1 isoform X1 [K09048]
  Atf6b (138828211): cyclic AMP-dependent transcription factor ATF-6 beta [K09049]
  E2f2 (138838313): transcription factor E2F2 [K09389]
  138812980: interferon regulatory factor 7 [K09447]
  Irf7 (138818729): interferon regulatory factor 7 [K09447]
  Cxcl8 (138820549): (RefSeq) interleukin-8 [K10030]
  Ddb2 (138833922): (RefSeq) DNA damage-binding protein 2 isoform X1 [K10140]
  Tlr2 (138826890): toll-like receptor 2 [K10159]
  Tlr4 (138820739): toll-like receptor 4 [K10160]
  Ddb1 (138833836): (RefSeq) DNA damage-binding protein 1 [K10610]
  Jak3 (138817597): Janus kinase 3 [K11218; EC 2.7.10.2]
  Tyk2 (138813819): non-receptor tyrosine-protein kinase TYK2 [K11219; EC 2.7.10.2]
  Stat1 (138809208): signal transducer and activator of transcription 1 [K11220]
  Stat2 (138842076): signal transducer and activator of transcription 2 [K11221]
  Stat4 (138809216): signal transducer and activator of transcription 4 [K11222]
  138830991: signal transducer and activator of transcription 5A [K11223]
  138830992: signal transducer and activator of transcription 5B [K11224]
  Stat6 (138803209): signal transducer and activator of transcription 6 [K11225]
  Egr2 (138826057): early growth response protein 2 [K12496]
  Rigi (138817789): ATP-dependent RNA helicase DDX58 [K12646; EC 5.6.2.6]
  Ifih1 (138826691): interferon-induced helicase C domain-containing protein 1 [K12647; EC 5.6.2.6]
  Mavs (138816778): mitochondrial antiviral-signaling protein [K12648]
  138811181: transforming growth factor beta-1 proprotein isoform X1 [K13375]
  138812781: transforming growth factor beta-1 proprotein isoform X1 [K13375]
  Tgfb2 (138841041): (RefSeq) transforming growth factor beta-2 proprotein isoform X1 [K13376]
  Tgfb3 (138832120): (RefSeq) transforming growth factor beta-3 proprotein isoform X1 [K13377]
  Slc10a1 (138832949): (RefSeq) hepatic sodium/bile acid cotransporter [K14341]
  Vdac3 (138823134): voltage-dependent anion channel protein 3 [K15041]
  Ywhab (138805198): (RefSeq) 14-3-3 protein beta/alpha [K16197]
  Ywhaz (138805903): (RefSeq) 14-3-3 protein zeta/delta [K16197]
  138811397: 14-3-3 protein theta [K16197]
  Ywhaq (138822463): (RefSeq) 14-3-3 protein theta [K16197]
  Nfatc2 (138805282): nuclear factor of activated T-cells, cytoplasmic 2 [K17332]
  Nfatc4 (138829593): nuclear factor of activated T-cells, cytoplasmic 4 [K17334]
  E2f1 (138817322): transcription factor E2F1 [K17454]
  Prkcb (138815053): classical protein kinase C beta type [K19662; EC 2.7.11.13]
  Prkcg (138812658): classical protein kinase C gamma type [K19663; EC 2.7.11.13]
  Smad3 (138808860): mothers against decapentaplegic homolog 3 [K23605]
